Regulon: LOC107422693 targets
Species: Ziziphus jujuba
Database: PlantRegMap
Product: transcription factor TGA3
Method: promoter scan with the factor's binding motif, no further support

Genes with the motif in their promoter (179):
LOC107403254, LOC107403330, LOC107403338, LOC107403395, LOC107403453, LOC107403520, LOC107403692, LOC107403783, LOC107404310, LOC107404312, LOC107404503, LOC107404554, LOC107404564, LOC107404829, LOC107405290, LOC107405384, LOC107405392, LOC107405400, LOC107405403, LOC107405587, LOC107405639, LOC107405824, LOC107406052, LOC107406199, LOC107406462,
LOC107406491, LOC107406520, LOC107406530, LOC107406544, LOC107406710, LOC107406862, LOC107407247, LOC107407425, LOC107408702, LOC107409003, LOC107409260, LOC107409370, LOC107409452, LOC107409547, LOC107409664, LOC107409826, LOC107409951, LOC107410163, LOC107410293, LOC107410456, LOC107410459, LOC107410788, LOC107411065, LOC107411328, LOC107411488,
LOC107411498, LOC107411578, LOC107411668, LOC107412317, LOC107412549, LOC107412704, LOC107413082, LOC107413302, LOC107413426, LOC107414062, LOC107414745, LOC107415006, LOC107415012, LOC107415208, LOC107415287, LOC107415399, LOC107416050, LOC107416078, LOC107416209, LOC107416227, LOC107416345, LOC107416692, LOC107416853, LOC107417252, LOC107417335,
LOC107417351, LOC107417719, LOC107418028, LOC107418400, LOC107418444, LOC107418492, LOC107418696, LOC107418853, LOC107419062, LOC107419271, LOC107419477, LOC107419487, LOC107419572, LOC107419866, LOC107419880, LOC107419897, LOC107419960, LOC107419962, LOC107420355, LOC107420399, LOC107420424, LOC107421017, LOC107421256, LOC107421470, LOC107421562,
LOC107421599, LOC107422318, LOC107422681, LOC107422690, LOC107423240, LOC107423282, LOC107423301, LOC107423382, LOC107423407, LOC107423500, LOC107423872, LOC107423913, LOC107424083, LOC107424087, LOC107424141, LOC107424196, LOC107424301, LOC107424498, LOC107424668, LOC107424806, LOC107424880, LOC107424885, LOC107425070, LOC107425216, LOC107425267,
LOC107425721, LOC107425843, LOC107426477, LOC107427476, LOC107427727, LOC107427818, LOC107428019, LOC107428190, LOC107428200, LOC107428533, LOC107428597, LOC107429421, LOC107429594, LOC107429684, LOC107430149, LOC107430322, LOC107430658, LOC107430975, LOC107431021, LOC107431116, LOC107431173, LOC107431185, LOC107431323, LOC107431342, LOC107431552,
LOC107431758, LOC107432033, LOC107432556, LOC107432566, LOC107432776, LOC107432796, LOC107433046, LOC107433395, LOC107434153, LOC107434274, LOC107434432, LOC107434462, LOC107434682, LOC107434878, LOC107435000, LOC107435035, LOC107435321, LOC107435325, LOC107435347, LOC107435542, LOC107435562, LOC107435563, LOC107435683, LOC107435744, LOC107435905,
LOC107435936, TRNAE-UUC, TRNAF-GAA, TRNAI-AAU
